Organism: Capra hircus. Proteins placed by automatic annotation (unreviewed entries).

Member: protein xylosyltransferase (EC 2.4.2.26). Genes: XYLT2 (A0A452F578), XYLT1 (A0A452G888)
  L-seryl-[protein] + UDP-alpha-D-xylose = 3-O-(beta-D-xylosyl)-L-seryl-[protein] + UDP + H(+) [RHEA:50192]

Pathway: chondroitin sulfate biosynthesis (glycan metabolism) in Capra hircus.
